Phytohormone action > auxin > biosynthesis
Utricularia gibba, MapMan bin assignment (PLAZA 5.0)

Identifier: 11.2.1
Parent bin: Phytohormone action > auxin
Child terms with annotated genes: Phytohormone action > auxin > biosynthesis > indole-3-pyruvic acid (IPyA) pathway (8)

Phytohormone action > auxin > biosynthesis > indole-3-pyruvic acid (IPyA) pathway (8):
unitig_22.g5298 unitig_22.g6313 unitig_26.g10357 unitig_578.g16594 unitig_61.g26474 unitig_747.g21883 unitig_8.g3743 unitig_899.g14857
